MapMan bin: Vesicle trafficking > post-Golgi trafficking > target membrane fusion > membrane fusion complexes > Qb-type SNARE components > GOS-group component
Species: Solanum tuberosum
Database: MapMan bin assignment (PLAZA 5.0)
Identifier: 22.3.5.1.2.3
Parent bin: Vesicle trafficking > post-Golgi trafficking > target membrane fusion > membrane fusion complexes > Qb-type SNARE components

Genes assigned to this bin (2):
- LOC102578556 (Golgi SNAP receptor complex member 1-1)
- LOC102604515 (Golgi SNAP receptor complex member 1-2)
